Organism: Enemella dayhoffiae. Proteins placed by automatic annotation (unreviewed entries).

Sub-pathway: 5-aminolevulinate from L-glutamyl-tRNA(Glu)
Step 1 of 2: glutamyl-tRNA reductase (EC 1.2.1.70). Genes: hemA (CGZ93_07030, A0A255H7S5)
  (S)-4-amino-5-oxopentanoate + tRNA(Glu) + NADP(+) = L-glutamyl-tRNA(Glu) + NADPH + H(+) [RHEA:12344]
Step 2 of 2: glutamate-1-semialdehyde 2,1-aminomutase (EC 5.4.3.8). Genes: hemL (CGZ93_07085, A0A255H6J6)
  (S)-4-amino-5-oxopentanoate = 5-aminolevulinate [RHEA:14265]

Sub-pathway: coproporphyrinogen-III from 5-aminolevulinate
Step 1 of 4: porphobilinogen synthase (EC 4.2.1.24). Genes: CGZ93_07045 (A0A255H598)
  2 5-aminolevulinate = porphobilinogen + 2 H2O + H(+) [RHEA:24064]
Step 4 of 4: uroporphyrinogen decarboxylase (EC 4.1.1.37). Genes: hemE (CGZ93_08565, A0A255H5Y6)
  uroporphyrinogen III + 4 H(+) = coproporphyrinogen III + 4 CO2 [RHEA:19865]

Pathway: protoporphyrin-IX biosynthesis (porphyrin-containing compound metabolism) in Enemella dayhoffiae.
